XMP biosynthesis via de novo pathway in Megasphaera vaginalis (ex Srinivasan et al. 2021)

Class: Purine metabolism. Proteins placed by automatic annotation (unreviewed entries).

Sub-pathway: XMP from IMP
Step 1 of 1: IMP dehydrogenase (EC 1.1.1.205). Genes: guaB (HMPREF1250_1536, U7UC53)
  IMP + NAD(+) + H2O = XMP + NADH + H(+) [RHEA:11708]
